One subsystem of EMBL GEMs Desulfosporosinus acidiphilus SJ4, a genome-scale metabolic model of Desulfosporosinus acidiphilus SJ4: 7 reactions and 13 genes.
The model file names no subsystems; reactions are grouped by the subsystem or pathway that their identifiers have in BiGG, VMH, KEGG or MetaCyc, so a group may be only a fragment of its pathway.

1. Isobutyryl-CoA mutase, EC 5.4.99.13
   Butanoyl-CoA <=> Isobutyryl-CoA  (cytosol)
   Genes: WP_014827730.1 and WP_014827731.1

2. Inositol 2-dehydrogenase, EC 1.1.1.18
   Myo-Inositol + NAD+ => H+ + NADH + 2-Inosose  (cytosol)
   Genes: WP_014829275.1

3. 2-ketoglutarate ferredoxin oxidoreductase
   2-Oxoglutarate + CoA + Ferredoxin (oxidized form 4:2) => CO2 + H+ + Succinyl-CoA + Ferredoxin (reduced form 4:2)  (cytosol)
   Genes: WP_014827254.1 and WP_014827255.1 and WP_014827256.1 and WP_014827257.1

4. 3-oxoacid CoA-transferase (Succinyl-CoA: acetoacetate), EC 2.8.3.5
   Acetoacetate + Succinyl-CoA => Acetoacetyl-CoA + Succinate  (cytosol)
   Genes: WP_014826678.1 or WP_014827121.1 or WP_014827537.1 or WP_049804035.1

5. 3-oxoacid CoA-transferase (Succinyl-CoA: 4-hydroxybutanoate)
   Gamma-hydroxybutyrate + Succinyl-CoA <=> Succinate + 4-Hydroxybutanoyl-CoA  (cytosol)
   Genes: WP_014826678.1 or WP_014827121.1 or WP_049804035.1

6. Pyruvate,phosphate dikinase., EC 2.7.9.1
   ATP + Phosphate + Pyruvate => AMP + H+ + Phosphoenolpyruvate + Diphosphate  (cytosol)
   Genes: WP_014828841.1

7. Vinylacetyl-CoA Delta-isomerase, EC 5.3.3.3
   Vinylacetyl-CoA <=> Crotonoyl-CoA  (cytosol)
   Genes: WP_014826679.1

Subsystem: Central Metabolism